N-acetylmuramate degradation in Algoriphagus boseongensis

Class: Amino-sugar metabolism. Proteins placed by automatic annotation (unreviewed entries).

Member: N-acetylmuramic acid 6-phosphate etherase (EC 4.2.1.126). Genes: murQ (DFQ04_3485, A0A4R6T294)
  N-acetyl-D-muramate 6-phosphate + H2O = N-acetyl-D-glucosamine 6-phosphate + (R)-lactate [RHEA:26410]
